Organism: Cellvibrio japonicus Ueda107. Proteins placed by automatic annotation (unreviewed entries).

Sub-pathway: UDP from UMP (UMPK route)
Step 1 of 1: UMP kinase (EC 2.7.4.22). Genes: pyrH (CJA_1114, B3PBQ0)
  UMP + ATP = UDP + ADP [RHEA:24400]

Sub-pathway: CTP from UDP
Step 2 of 2: CTP synthase (glutamine hydrolyzing) (EC 6.3.4.2). Genes: pyrG (CJA_2227, B3PJB5)
  UTP + L-glutamine + ATP + H2O = CTP + L-glutamate + ADP + phosphate + 2 H(+) [RHEA:26426]
  L-glutamine + H2O = L-glutamate + NH4(+) [RHEA:15889]
  UTP + NH4(+) + ATP = CTP + ADP + phosphate + 2 H(+) [RHEA:16597]

Pathway: CTP biosynthesis via de novo pathway (pyrimidine metabolism) in Cellvibrio japonicus Ueda107.
